1-deoxy-D-xylulose 5-phosphate biosynthesis in Denitratisoma oestradiolicum

Class: Metabolic intermediate biosynthesis. Proteins placed by automatic annotation (unreviewed entries).

Sub-pathway: 1-deoxy-D-xylulose 5-phosphate from D-glyceraldehyde 3-phosphate and pyruvate
Step 1 of 1: 1-deoxy-D-xylulose-5-phosphate synthase (EC 2.2.1.7). Genes: dxs (DENOEST_0971, A0A6S6XQ98)
  D-glyceraldehyde 3-phosphate + pyruvate + H(+) = 1-deoxy-D-xylulose 5-phosphate + CO2 [RHEA:12605]
